Organism: Tepidimicrobium xylanilyticum. Proteins placed by automatic annotation (unreviewed entries).

Sub-pathway: S-adenosylmethioninamine from S-adenosyl-L-methionine
Step 1 of 1: adenosylmethionine decarboxylase (EC 4.1.1.50). Genes: speH (SAMN05660923_01247, A0A1H2WHU8)
  S-adenosyl-L-methionine + H(+) = S-adenosyl 3-(methylsulfanyl)propylamine + CO2 [RHEA:15981]

Pathway: S-adenosylmethioninamine biosynthesis (amine and polyamine biosynthesis) in Tepidimicrobium xylanilyticum.
